Citrate cycle (TCA cycle) - Enterococcus dispar
KEGG pathway eds00020
Organism: Enterococcus dispar (Prokaryotes > Bacteria > Bacilli > Enterococcus)
Derived from the reference map by orthology, which does not show that the pathway is active here.
Class: Metabolism > Carbohydrate metabolism

Citrate cycle, first carbon oxidation, oxaloacetate => 2-oxoglutarate (module M00010, complete in this genome)
1) Oxaloacetate + Acetyl-CoA <=> Citrate. Citrate + CoA <=> Acetyl-CoA + H2O + Oxaloacetate (R00351, EC 2.3.3.5). Catalysed by 2-methylcitrate synthase: PML78_03200.
2) Citrate <=> Isocitrate. Citrate <=> cis-Aconitate + H2O (R01325, EC 4.2.1.3). Catalysed by aconitate hydratase A / 2-methylisocitrate dehydratase: acnA (PML78_03205). Then: Isocitrate <=> cis-Aconitate + H2O (R01900, EC 4.2.1.3). Catalysed by aconitate hydratase A / 2-methylisocitrate dehydratase: acnA. Alternatively: Citrate <=> Isocitrate (R01324, EC 4.2.1.3). Catalysed by aconitate hydratase A / 2-methylisocitrate dehydratase: acnA.
3) Isocitrate => 2-Oxoglutarate. Isocitrate + NADP+ <=> Oxalosuccinate + NADPH + H+ (R01899, EC 1.1.1.42). Catalysed by isocitrate dehydrogenase: icd (PML78_03210). Then: Oxalosuccinate <=> 2-Oxoglutarate + CO2 (R00268, EC 1.1.1.42). Catalysed by isocitrate dehydrogenase: icd. Alternatively: Isocitrate + NADP+ <=> 2-Oxoglutarate + CO2 + NADPH + H+ (R00267, EC 1.1.1.42). Catalysed by isocitrate dehydrogenase: icd.

Pyruvate oxidation, pyruvate => acetyl-CoA (module M00307, complete in this genome)
1) Pyruvate + Thiamin diphosphate => 2-(alpha-Hydroxyethyl)thiamine diphosphate. Pyruvate + Thiamin diphosphate <=> 2-(alpha-Hydroxyethyl)thiamine diphosphate + CO2 (R00014, EC 1.2.4.1). Catalysed by pyruvate dehydrogenase E1 component subunit alpha: pdhA (PML78_00080); pyruvate dehydrogenase E1 component subunit beta: PML78_00085.
2) 2-(alpha-Hydroxyethyl)thiamine diphosphate + Enzyme N6-(lipoyl)lysine <=> [Dihydrolipoyllysine-residue acetyltransferase] S-acetyldihydrolipoyllysine + Thiamin diphosphate (R03270, EC 1.2.4.1). Catalysed by pyruvate dehydrogenase E1 component subunit alpha: pdhA; pyruvate dehydrogenase E1 component subunit beta: PML78_00085.
3) [Dihydrolipoyllysine-residue acetyltransferase] S-acetyldihydrolipoyllysine <=> Acetyl-CoA + Enzyme N6-(dihydrolipoyl)lysine. Acetyl-CoA + Enzyme N6-(dihydrolipoyl)lysine <=> CoA + [Dihydrolipoyllysine-residue acetyltransferase] S-acetyldihydrolipoyllysine (R02569, EC 2.3.1.12). Catalysed by pyruvate dehydrogenase E2 component (dihydrolipoyllysine-residue acetyltransferase): PML78_00090.
* Alternative to steps 1-3: Pyruvate => Acetyl-CoA. Pyruvate + CoA + NAD+ <=> Acetyl-CoA + CO2 + NADH + H+ (R00209, EC 1.2.1.104). Catalysed by pyruvate dehydrogenase E1 component subunit alpha: pdhA; pyruvate dehydrogenase E1 component subunit beta: PML78_00085; dihydrolipoyl dehydrogenase: lpdA (PML78_00095); pyruvate dehydrogenase E2 component (dihydrolipoyllysine-residue acetyltransferase): PML78_00090. Alternatively: 2 Reduced ferredoxin + Acetyl-CoA + CO2 + 2 H+ <=> 2 Oxidized ferredoxin + Pyruvate + CoA (R01196, EC 1.2.7.1). Catalysed by pyruvate-ferredoxin/flavodoxin oxidoreductase: nifJ (PML78_01785). Alternatively: Pyruvate + CoA + Oxidized flavodoxin <=> Acetyl-CoA + CO2 + Reduced flavodoxin (R10866, EC 1.2.8.1). Catalysed by pyruvate-ferredoxin/flavodoxin oxidoreductase: nifJ.
4) Enzyme N6-(dihydrolipoyl)lysine <=> Enzyme N6-(lipoyl)lysine. Enzyme N6-(dihydrolipoyl)lysine + NAD+ <=> Enzyme N6-(lipoyl)lysine + NADH + H+ (R07618, EC 1.8.1.4). Catalysed by dihydrolipoyl dehydrogenase: lpdA.

Further reactions
* Oxaloacetate => Phosphoenolpyruvate. ATP + Oxaloacetate <=> ADP + Phosphoenolpyruvate + CO2 (R00341, EC 4.1.1.49). Catalysed by phosphoenolpyruvate carboxykinase (ATP): PML78_05915.
* Pyruvate => Oxaloacetate. ATP + Pyruvate + HCO3- <=> ADP + Orthophosphate + Oxaloacetate (R00344, EC 6.4.1.1). Catalysed by pyruvate carboxylase: PML78_00125.

Modules complete in this genome
* Citrate cycle, first carbon oxidation, oxaloacetate => 2-oxoglutarate (M00010)
* Gluconeogenesis, oxaloacetate => fructose-6P (M00003)
* Pyruvate oxidation, pyruvate => acetyl-CoA (M00307)
